# Protein homeostasis > proteolysis > metallopeptidase activities > aminopeptidase activities

Organism: Manihot esculenta
Source: MapMan bin assignment (MapMan store resource 540)

Protein homeostasis > proteolysis > metallopeptidase activities > aminopeptidase activities > M17-class leucyl aminopeptidase (LAP) (1):
- LOC110617336 (leucine aminopeptidase 1)

Protein homeostasis > proteolysis > metallopeptidase activities > aminopeptidase activities > M18-class aspartyl aminopeptidase (DAP) (2):
- LOC110624845 (probable aspartyl aminopeptidase)
- LOC110617239 (probable aspartyl aminopeptidase)

Protein homeostasis > proteolysis > metallopeptidase activities > aminopeptidase activities > M20-class IAA-amino acid hydrolase (8):
LOC110608975, LOC110609839, LOC110612160, LOC110620907, LOC110623078, LOC110625936, LOC110626798, manes.18g078400

Protein homeostasis > proteolysis > metallopeptidase activities > aminopeptidase activities > M1-class aminopeptidase activities (8):
LOC110603445 LOC110605952 LOC110611332 LOC110611333 manes.02g021000 manes.11g022800 manes.s016600 manes.s016700

Protein homeostasis > proteolysis > metallopeptidase activities > aminopeptidase activities > M24-class aminopeptidase activities (7):
- LOC110630539 (methionine aminopeptidase 1D, chloroplastic/mitochondrial)
- LOC110622861 (aminopeptidase P2)
- manes.s025100
- LOC110630643 (methionine aminopeptidase 1B, chloroplastic)
- LOC110616385 (methionine aminopeptidase 1A)
- manes.s025200
- LOC110624284 (methionine aminopeptidase 2B)

Identifier: 19.4.5.6
Parent bin: Protein homeostasis > proteolysis > metallopeptidase activities
Child terms with annotated genes: Protein homeostasis > proteolysis > metallopeptidase activities > aminopeptidase activities > M17-class leucyl aminopeptidase (LAP) (1); Protein homeostasis > proteolysis > metallopeptidase activities > aminopeptidase activities > M18-class aspartyl aminopeptidase (DAP) (2); Protein homeostasis > proteolysis > metallopeptidase activities > aminopeptidase activities > M20-class IAA-amino acid hydrolase (8); Protein homeostasis > proteolysis > metallopeptidase activities > aminopeptidase activities > M1-class aminopeptidase activities (8); Protein homeostasis > proteolysis > metallopeptidase activities > aminopeptidase activities > M24-class aminopeptidase activities (7)
